Fatty acid beta-oxidation in Scytalopus superciliaris

Class: Lipid metabolism. Proteins placed by automatic annotation (unreviewed entries).

Member: carnitine O-palmitoyltransferase (EC 2.3.1.21). Genes: Cpt1a (SCYSUP_R06662, A0A7L1YR90)
  (R)-carnitine + hexadecanoyl-CoA = O-hexadecanoyl-(R)-carnitine + CoA [RHEA:12661]
Member: carnitine O-palmitoyltransferase (EC 2.3.1.21); carnitine O-octanoyltransferase (EC 2.3.1.137). Genes: Cpt2 (SCYSUP_R03492, A0A7L1Y8L9)
  (R)-carnitine + hexadecanoyl-CoA = O-hexadecanoyl-(R)-carnitine + CoA [RHEA:12661]
  octanoyl-CoA + (R)-carnitine = O-octanoyl-(R)-carnitine + CoA [RHEA:17177]
  4,8-dimethylnonanoyl-CoA + (R)-carnitine = O-4,8-dimethylnonanoyl-(R)-carnitine + CoA [RHEA:44860]
  (R)-carnitine + (9Z)-octadecenoyl-CoA = O-(9Z)-octadecenoyl-(R)-carnitine + CoA [RHEA:44856]
  tetradecanoyl-CoA + (R)-carnitine = O-tetradecanoyl-(R)-carnitine + CoA [RHEA:44832]
  eicosanoyl-CoA + (R)-carnitine = O-eicosanoyl-(R)-carnitine + CoA [RHEA:44844]
  (9Z)-tetradecenoyl-CoA + (R)-carnitine = O-(9Z)-tetradecenoyl-(R)-carnitine + CoA [RHEA:44848]
  (5Z)-tetradecenoyl-CoA + (R)-carnitine = O-(5Z)-tetradecenoyl-(R)-carnitine + CoA [RHEA:44852]
  decanoyl-CoA + (R)-carnitine = O-decanoyl-(R)-carnitine + CoA [RHEA:44828]
  (R)-carnitine + octadecanoyl-CoA = O-octadecanoyl-(R)-carnitine + CoA [RHEA:44840]
  dodecanoyl-CoA + (R)-carnitine = O-dodecanoyl-R-carnitine + CoA [RHEA:40279]
Member: enoyl-CoA hydratase (EC 4.2.1.17); long-chain-3-hydroxyacyl-CoA dehydrogenase (EC 1.1.1.211). Genes: Hadha (SCYSUP_R02937, A0A7L1YPP0)
  a (3S)-3-hydroxyacyl-CoA = a (2E)-enoyl-CoA + H2O [RHEA:16105]
  a 4-saturated-(3S)-3-hydroxyacyl-CoA = a (3E)-enoyl-CoA + H2O [RHEA:20724]
  (3S)-hydroxyhexadecanoyl-CoA + NAD(+) = 3-oxohexadecanoyl-CoA + NADH + H(+) [RHEA:31159]
  (3S)-hydroxydecanoyl-CoA + NAD(+) = 3-oxodecanoyl-CoA + NADH + H(+) [RHEA:31187]
  (3S)-hydroxyoctanoyl-CoA + NAD(+) = 3-oxooctanoyl-CoA + NADH + H(+) [RHEA:31195]
  (3S)-hydroxyhexadecanoyl-CoA = (2E)-hexadecenoyl-CoA + H2O [RHEA:31163]
  (3S)-hydroxytetradecanoyl-CoA + NAD(+) = 3-oxotetradecanoyl-CoA + NADH + H(+) [RHEA:31167]
  (3S)-3-hydroxydodecanoyl-CoA + NAD(+) = 3-oxododecanoyl-CoA + NADH + H(+) [RHEA:31179]
  (3S)-3-hydroxydodecanoyl-CoA = (2E)-dodecenoyl-CoA + H2O [RHEA:31075]
  (3S)-hydroxyoctanoyl-CoA = (2E)-octenoyl-CoA + H2O [RHEA:31199]
  1'-[1,2-di-(9Z,12Z-octadecadienoyl)-sn-glycero-3-phospho]-3'-[1-(9Z,12Z-octadecadienoyl)-sn-glycero-3-phospho]-glycerol + (9Z)-octadecenoyl-CoA = 1'-[1,2-di-(9Z,12Z-octadecadienoyl)-sn-glycero-3-phospho]-3'-[1-(9Z,12Z-octadecadienoyl)-2-(9Z-octadecenoyl)-sn-glycero-3-phospho]-glycerol + CoA [RHEA:43676]
  a long-chain (3S)-3-hydroxy fatty acyl-CoA + NAD(+) = a long-chain 3-oxo-fatty acyl-CoA + NADH + H(+) [RHEA:52656]
  1'-[1,2-di-(9Z,12Z-octadecadienoyl)-sn-glycero-3-phospho]-3'-[1-(9Z,12Z-octadecadienoyl)-sn-glycero-3-phospho]-glycerol + hexadecanoyl-CoA = 1'-[1,2-di-(9Z,12Z-octadecadienoyl)-sn-glycero-3-phospho]-3'-[1-(9Z,12Z-octadecadienoyl)-2-hexadecanoyl-sn-glycero-3-phospho]-glycerol + CoA [RHEA:43680]
  1'-[1,2-di-(9Z,12Z-octadecadienoyl)-sn-glycero-3-phospho]-3'-[1-(9Z,12Z-octadecadienoyl)-sn-glycero-3-phospho]-glycerol + (9Z,12Z)-octadecadienoyl-CoA = 1',3'-bis-[1,2-di-(9Z,12Z-octadecadienoyl)-sn-glycero-3-phospho]-glycerol + CoA [RHEA:43672]
Member: carnitine O-octanoyltransferase (EC 2.3.1.137). Genes: Crot (SCYSUP_R06527, A0A7L1YB55)
  octanoyl-CoA + (R)-carnitine = O-octanoyl-(R)-carnitine + CoA [RHEA:17177]
  4,8-dimethylnonanoyl-CoA + (R)-carnitine = O-4,8-dimethylnonanoyl-(R)-carnitine + CoA [RHEA:44860]
Other members. Genes: Hsd17b4 (SCYSUP_R05696, A0A7L1YZ09)
